Osmoregulated periplasmic glucan (OPG) biosynthesis in Marivita hallyeonensis

Class: Glycan metabolism. Proteins placed by automatic annotation (unreviewed entries).

Other members. Genes: SAMN05443551_2030 (A0A1M5S8T0), SAMN05443551_3856 (A0A1M5XDP3)
